Organism: Sphingobium wenxiniae. Proteins placed by automatic annotation (unreviewed entries).

Sub-pathway: iminoaspartate from L-aspartate (oxidase route)
Step 1 of 1: L-aspartate oxidase (EC 1.4.3.16). Genes: ATN00_19730 (A0A0S3F3F8), IQ35_00708 (A0A562KN17)
  L-aspartate + O2 = iminosuccinate + H2O2 [RHEA:25876]

Sub-pathway: quinolinate from iminoaspartate
Step 1 of 1: quinolinate synthase (EC 2.5.1.72). Genes: nadA (ATN00_19150, A0A0S3F301), nadA (IQ35_01682, A0A562KG93)
  iminosuccinate + dihydroxyacetone phosphate = quinolinate + phosphate + 2 H2O + H(+) [RHEA:25888]

Sub-pathway: nicotinate D-ribonucleotide from quinolinate
Step 1 of 1: nicotinate-nucleotide diphosphorylase (carboxylating) (EC 2.4.2.19). Genes: ATN00_19135 (A0A0S3F307), IQ35_02795 (A0A562KA16), IQ35_01685 (A0A562KGD4)
  nicotinate beta-D-ribonucleotide + CO2 + diphosphate = quinolinate + 5-phospho-alpha-D-ribose 1-diphosphate + 2 H(+) [RHEA:12733]

Sub-pathway: deamido-NAD(+) from nicotinate D-ribonucleotide
Step 1 of 1: nicotinate-nucleotide adenylyltransferase (EC 2.7.7.18). Genes: nadD (ATN00_19620, A0A0S3F5A0), nadD (IQ35_02484, A0A562KC71)
  nicotinate beta-D-ribonucleotide + ATP + H(+) = deamido-NAD(+) + diphosphate [RHEA:22860]

Sub-pathway: NAD(+) from deamido-NAD(+) (L-Gln route)
Step 1 of 1: NAD(+) synthase (glutamine-hydrolyzing) (EC 6.3.5.1). Genes: nadE (ATN00_02835, A0A0S3EVG2), nadE (IQ35_01932, A0A562KER8)
  deamido-NAD(+) + L-glutamine + ATP + H2O = L-glutamate + AMP + diphosphate + NAD(+) + H(+) [RHEA:24384]

Pathway: NAD(+) biosynthesis (cofactor biosynthesis) in Sphingobium wenxiniae.
